Lipid metabolism > fatty acid biosynthesis > citrate shuttle > cytosolic NAD-dependent malate dehydrogenase
Brachypodium distachyon, MapMan bin assignment (PLAZA 5.0)

Identifier: 5.1.1.3
Parent bin: Lipid metabolism > fatty acid biosynthesis > citrate shuttle

Genes assigned to this bin (2):
- LOC100822821 (malate dehydrogenase, cytoplasmic)
- LOC100841049 (malate dehydrogenase, cytoplasmic)
